Organism: Hyunsoonleella pacifica. Proteins placed by automatic annotation (unreviewed entries).

Sub-pathway: FMN from riboflavin (ATP route)
Step 1 of 1: riboflavin kinase (EC 2.7.1.26); FAD synthase (EC 2.7.7.2). Genes: EYD46_11380 (A0A4Q9FN83)
  riboflavin + ATP = FMN + ADP + H(+) [RHEA:14357]
  FMN + ATP + H(+) = FAD + diphosphate [RHEA:17237]

Pathway: FMN biosynthesis (cofactor biosynthesis) in Hyunsoonleella pacifica.
